# Glyoxylate and dicarboxylate metabolism - Novipirellula sp. SH528
KEGG pathway novi00630
Organism: Novipirellula sp. SH528 (Prokaryotes > Bacteria > Planctomycetota > Novipirellula)
Genes are placed on KEGG's reference pathway by orthology. The organism may not use every step.
Only part of this genome's gene assignments is listed here.
Class: Metabolism > Carbohydrate metabolism

Reactions
* (R)-Methylmalonyl-CoA <=> Succinyl-CoA (R00833, EC 5.4.99.2). Catalysed by methylmalonyl-CoA mutase: scpA (SH528x_004048).
* Glycine => Ammonia. Glycine + Tetrahydrofolate + NAD+ <=> 5,10-Methylenetetrahydrofolate + Ammonia + CO2 + NADH + H+ (R01221, EC 1.4.1.27). Catalysed by dihydrolipoyl dehydrogenase: lpdA (SH528x_000547), lpdA (SH528x_001321); glycine cleavage system T protein (aminomethyltransferase): gcvT (SH528x_006567).
* Acetate => Acetyl-CoA. ATP + Acetate + CoA <=> AMP + Diphosphate + Acetyl-CoA (R00235, EC 6.2.1.1). Catalysed by acetyl-CoA synthetase: acs (SH528x_000636).
